Organism: Citrus clementina
Source: MapMan bin assignment (PLAZA 5.0)

Genes assigned to this bin (1):
- LOC18047425 (probable lipid phosphate phosphatase beta)

MapMan bin: Lipid metabolism > glycerolipid biosynthesis > diacylglycerol > phosphatidate phosphatase (LPP-beta)
Identifier: 5.2.2.2
Parent bin: Lipid metabolism > glycerolipid biosynthesis > diacylglycerol
